AALP_AA1G334600 targets
Arabis alpina, PlantRegMap

Method: promoter scan with the factor's binding motif, no further support

Genes with the motif in their promoter (119):
AALP_AA8G044900 AALP_AA2G027900 AALP_AA7G241700 AALP_AA3G172500 AALP_AAs74908U000200 AALP_AA6G360800 AALP_AA8G285500 AALP_AAs65627U000300 AALP_AAs44920U000300 AALP_AA8G395800 AALP_AA2G190000 AALP_AA8G320400 AALP_AA5G010000 AALP_AA8G285400 AALP_AA1G335100 AALP_AA8G247800 AALP_AA1G263800 AALP_AA2G183200 AALP_AAs69847U000100 AALP_AA8G266800 AALP_AAs68017U000600 AALP_AA6G085200 AALP_AA2G184100 AALP_AA3G059700 AALP_AA1G065000
AALP_AA7G007700 AALP_AA4G191400 AALP_AAs69293U000100 AALP_AA3G055700 AALP_AA1G248300 AALP_AA6G268300 AALP_AA2G259300 AALP_AA3G083000 AALP_AAs72716U000200 AALP_AA7G083700 AALP_AA2G085300 AALP_AA3G202000 AALP_AA1G302500 AALP_AA8G483200 AALP_AA8G036200 AALP_AA8G365700 AALP_AA8G438500 AALP_AA1G281800 AALP_AA3G160800 AALP_AAs49875U000100 AALP_AAs72951U000400 AALP_AA4G086900 AALP_AA3G164200 AALP_AA4G131400 AALP_AA3G249800
AALP_AA5G272800 AALP_AA3G243200 AALP_AA6G146600 AALP_AA8G244400 AALP_AA8G281900 AALP_AA6G307400 AALP_AA8G261300 AALP_AA3G015200 AALP_AA1G206300 AALP_AA3G187000 AALP_AA5G188000 AALP_AA5G018600 AALP_AA2G090100 AALP_AA4G170000 AALP_AA4G121000 AALP_AA5G232100 AALP_AA8G380800 AALP_AA8G193800 AALP_AA2G076200 AALP_AAs64694U000200 AALP_AA7G240300 AALP_AA8G411200 AALP_AA1G222500 AALP_AA7G153600 AALP_AA1G204800
AALP_AA6G182800 AALP_AA5G118500 AALP_AAs50253U000200 AALP_AA4G206600 AALP_AAs51321U000600 AALP_AA7G191600 AALP_AA6G352700 AALP_AA3G087700 AALP_AA3G262100 AALP_AA6G324200 AALP_AA8G300100 AALP_AA4G026000 AALP_AA2G145000 AALP_AA1G204700 AALP_AA1G236500 AALP_AA4G203300 AALP_AA5G265000 AALP_AAs42556U000100 AALP_AA7G079000 AALP_AAs62505U000100 AALP_AA1G319700 AALP_AA6G257600 AALP_AAs50430U000100 AALP_AA8G411100 AALP_AA7G149900
AALP_AA5G285300 AALP_AA7G198200 AALP_AA5G285400 AALP_AA5G257500 AALP_AA8G505900 AALP_AA8G119800 AALP_AA8G397700 AALP_AA8G142900 AALP_AA5G266600 AALP_AA8G261400 AALP_AA8G249000 AALP_AA4G177700 AALP_AA8G011300 AALP_AA7G090300 AALP_AA1G253300 AALP_AA3G304500 AALP_AA5G209700 AALP_AA7G166000 AALP_AA5G128200
